L-histidine biosynthesis in Dyadobacter flavalbus

Class: Amino-acid biosynthesis. Proteins placed by automatic annotation (unreviewed entries).

Sub-pathway: L-histidine from 5-phospho-alpha-D-ribose 1-diphosphate
Step 1 of 9: ATP phosphoribosyltransferase (EC 2.4.2.17). Genes: hisG (FEM33_13150, A0A5M8QSY3)
  1-(5-phospho-beta-D-ribosyl)-ATP + diphosphate = 5-phospho-alpha-D-ribose 1-diphosphate + ATP [RHEA:18473]
Step 3 of 9: phosphoribosyl-AMP cyclohydrolase (EC 3.5.4.19); phosphoribosyl-ATP diphosphatase (EC 3.6.1.31). Genes: hisI (FEM33_07435, A0A5M8QYE3)
  1-(5-phospho-beta-D-ribosyl)-5'-AMP + H2O = 1-(5-phospho-beta-D-ribosyl)-5-[(5-phospho-beta-D-ribosylamino)methylideneamino]imidazole-4-carboxamide [RHEA:20049]
  1-(5-phospho-beta-D-ribosyl)-ATP + H2O = 1-(5-phospho-beta-D-ribosyl)-5'-AMP + diphosphate + H(+) [RHEA:22828]
Step 4 of 9: 1-(5-phosphoribosyl)-5-[(5-phosphoribosylamino)methylideneamino]imidazole-4-carboxamide isomerase (EC 5.3.1.16). Genes: hisA (FEM33_07425, A0A5M8QW68)
  1-(5-phospho-beta-D-ribosyl)-5-[(5-phospho-beta-D-ribosylamino)methylideneamino]imidazole-4-carboxamide = 5-[(5-phospho-1-deoxy-D-ribulos-1-ylimino)methylamino]-1-(5-phospho-beta-D-ribosyl)imidazole-4-carboxamide [RHEA:15469]
Step 5 of 9: imidazole glycerol-phosphate synthase (EC 4.3.2.10). Genes: hisF (FEM33_07430, A0A5M8QZE4)
  5-[(5-phospho-1-deoxy-D-ribulos-1-ylimino)methylamino]-1-(5-phospho-beta-D-ribosyl)imidazole-4-carboxamide + L-glutamine = D-erythro-1-(imidazol-4-yl)glycerol 3-phosphate + 5-amino-1-(5-phospho-beta-D-ribosyl)imidazole-4-carboxamide + L-glutamate + H(+) [RHEA:24793]
Step 5 of 9: imidazole glycerol-phosphate synthase (EC 4.3.2.10); glutaminase (EC 3.5.1.2). Genes: hisH (FEM33_07420, A0A5M8QYG0)
  5-[(5-phospho-1-deoxy-D-ribulos-1-ylimino)methylamino]-1-(5-phospho-beta-D-ribosyl)imidazole-4-carboxamide + L-glutamine = D-erythro-1-(imidazol-4-yl)glycerol 3-phosphate + 5-amino-1-(5-phospho-beta-D-ribosyl)imidazole-4-carboxamide + L-glutamate + H(+) [RHEA:24793]
  L-glutamine + H2O = L-glutamate + NH4(+) [RHEA:15889]
Step 6 of 9: imidazoleglycerol-phosphate dehydratase (EC 4.2.1.19); histidinol-phosphatase (EC 3.1.3.15). Genes: hisB (FEM33_01245, A0A5M8R654)
  D-erythro-1-(imidazol-4-yl)glycerol 3-phosphate = 3-(imidazol-4-yl)-2-oxopropyl phosphate + H2O [RHEA:11040]
  L-histidinol phosphate + H2O = L-histidinol + phosphate [RHEA:14465]
Step 7 of 9: histidinol-phosphate transaminase (EC 2.6.1.9). Genes: hisC (FEM33_13140, A0A5M8QSH8)
  L-histidinol phosphate + 2-oxoglutarate = 3-(imidazol-4-yl)-2-oxopropyl phosphate + L-glutamate [RHEA:23744]
Step 9 of 9: histidinol dehydrogenase (EC 1.1.1.23). Genes: hisD (FEM33_13145, A0A5M8QV90)
  L-histidinol + 2 NAD(+) + H2O = L-histidine + 2 NADH + 3 H(+) [RHEA:20641]
